suberin monomers biosynthesis

Organism: Zea mays Ki11
Source: MaizeGDB_E2P2_Ki11 E2P2 pathway table (computationally predicted pathway/genome database)

Reaction steps:
1. L-phenylalanine => trans-cinnamate + ammonium (EC 4.3.1.25, 4.3.1.24; PHENYLALANINE-AMMONIA-LYASE-RXN)
   no enzyme is linked to this step in the database
2. H+ + trans-cinnamate + dioxygen + NADPH => H2O + NADP+ + 4-coumarate (EC 1.14.13.11; TRANS-CINNAMATE-4-MONOOXYGENASE-RXN)
   no enzyme is linked to this step in the database
3. H+ + 4-coumarate + NADPH + dioxygen => trans-caffeate + H2O + NADP+ (EC 1.14.14.96; RXN-1103)
   no enzyme is linked to this step in the database
4. trans-caffeate + coenzyme A + ATP => (E)-caffeoyl-CoA + AMP + diphosphate (EC 6.2.1.12; RXN-1126)
   enzyme: 4-coumarate--CoA ligase, encoded by Zm00030ab002740, Zm00030ab004740, Zm00030ab040670, Zm00030ab049000, Zm00030ab178590, Zm00030ab188790, Zm00030ab234910, Zm00030ab299640, Zm00030ab391810, Zm00030ab406240
5. S-adenosyl-L-methionine + (E)-caffeoyl-CoA => H+ + feruloyl-CoA + S-adenosyl-L-homocysteine (EC 2.1.1.104; CAFFEOYL-COA-O-METHYLTRANSFERASE-RXN)
   enzyme: caffeoyl-CoA O-methyltransferase, encoded by Zm00030ab200700, Zm00030ab200710, Zm00030ab272170, Zm00030ab378090, Zm00030ab420150
6. S-adenosyl-L-methionine + trans-caffeate => H+ + ferulate + S-adenosyl-L-homocysteine (EC 2.1.1.68; RXN-1104)
   enzyme: caffeate O-methyltransferase, encoded by Zm00030ab172770
   follows step 3
7. ferulate + ATP + coenzyme A => feruloyl-CoA + AMP + diphosphate (EC 6.2.1.34; 6.2.1.34-RXN)
   no enzyme is linked to this step in the database
8. feruloyl-CoA + tyramine => H+ + N-feruloyltyramine + coenzyme A (EC 2.3.1.110; TYRAMINE-N-FERULOYLTRANSFERASE-RXN)
   no enzyme is linked to this step in the database
   follows step 5
9. oleoyl-CoA + H2O => H+ + oleate + coenzyme A (EC 3.1.2.2; RXN-9666)
   enzyme: palmitoyl-CoA hydrolase, encoded by Zm00030ab102780, Zm00030ab145510, Zm00030ab272140, Zm00030ab433380
10. oleate + dioxygen + a reduced [NADPH-hemoprotein reductase] => 18-hydroxyoleate + an oxidized [NADPH-hemoprotein reductase] + H2O (EC 1.14.14.80; RXN-16400)
   no enzyme is linked to this step in the database
11. 18-hydroxyoleate + NADP+ => 18-oxo-oleate + NADPH + H+ (EC 1.1.1; RXN-16416)
   no enzyme is linked to this step in the database
12. 18-oxo-oleate + NADP+ + H2O => α,ω-9Z-octadecenedioate + NADPH + 2 H+ (EC 1.2.1; RXN-16417)
   no enzyme is linked to this step in the database
13. α,ω-9Z-octadecenedioate + coenzyme A + ATP => ω-carboxy-(9Z)-octadec-9-enoyl-CoA + diphosphate + AMP (EC 6.2.1.3; RXN-16418)
   no enzyme is linked to this step in the database
14. palmitoyl-CoA + H2O => H+ + palmitate + coenzyme A (EC 3.1.2.2; PALMITOYL-COA-HYDROLASE-RXN)
   no enzyme is linked to this step in the database
15. palmitate + dioxygen + a reduced [NADPH-hemoprotein reductase] => 16-hydroxypalmitate + an oxidized [NADPH-hemoprotein reductase] + H2O (EC 1.14.14.80; RXN-16398)
   no enzyme is linked to this step in the database
16. 16-hydroxypalmitate + coenzyme A + ATP => 16-hydroxypalmitoyl-CoA + diphosphate + AMP (EC 6.2.1.3; RXN-16389)
   enzyme: long-chain-fatty-acid--CoA ligase, encoded by Zm00030ab082650, Zm00030ab093520, Zm00030ab118900, Zm00030ab152290, Zm00030ab156700, Zm00030ab156810, Zm00030ab158100, Zm00030ab197150, Zm00030ab197900, Zm00030ab202110, Zm00030ab203240, Zm00030ab379310, Zm00030ab407900, Zm00030ab411230, Zm00030ab421190, Zm00030ab438020
17. docosanoyl-CoA + NADPH + dioxygen + H+ => 22-hydroxy-docosanoyl-CoA + NADP+ + H2O (EC 1.14.13; RXN-12155)
   no enzyme is linked to this step in the database
18. 22-hydroxy-docosanoyl-CoA + NADP+ => 22-oxo-docosanoyl-CoA + NADPH + H+ (EC 1.1.1; RXN-12156)
   no enzyme is linked to this step in the database
19. 22-oxo-docosanoyl-CoA + NADP+ + H2O => 22-carboxy-docosanoyl-CoA + NADPH + 2 H+ (EC 1.2.1; RXN-12157)
   no enzyme is linked to this step in the database

Genes (36): Zm00030ab002740, Zm00030ab004740, Zm00030ab040670, Zm00030ab049000, Zm00030ab178590, Zm00030ab188790, Zm00030ab234910, Zm00030ab299640, Zm00030ab391810, Zm00030ab406240, Zm00030ab200700, Zm00030ab200710, Zm00030ab272170, Zm00030ab378090, Zm00030ab420150, Zm00030ab172770, Zm00030ab102780, Zm00030ab145510, Zm00030ab272140, Zm00030ab433380, Zm00030ab082650, Zm00030ab093520, Zm00030ab118900, Zm00030ab152290, Zm00030ab156700, Zm00030ab156810, Zm00030ab158100, Zm00030ab197150, Zm00030ab197900, Zm00030ab202110, Zm00030ab203240, Zm00030ab379310, Zm00030ab407900, Zm00030ab411230, Zm00030ab421190, Zm00030ab438020

Identifier: PWY-1121
Pathway class: Metabolic Clusters; Plant Cell Structures
Linked pathways: docosanoyl-CoA -> very long chain fatty acid biosynthesis II; palmitoyl-CoA -> palmitate biosynthesis II (bacteria and plants); oleoyl-CoA -> oleate biosynthesis I (plants); L-phenylalanine -> L-phenylalanine biosynthesis II
Evidence in the reference record: experimental
References: PMID 19525321

Summary (from the reference record of this pathway):
Suberin is a polymeric plant cell wall constituent mainly found in the epidermal tissues of underground plant parts. Suberin consists of two domains, a polyaromatic and a polyaliphatic domain. The polyaromatics are predominately located within the primary cell wall, and the polyaliphatics are located between the primary cell wall and the plasmalemma. The two domains are supposed to be cross-linked. The exact qualitative and quantitative composition of suberin monomers varies in different species. The major monomers found in the potato tuber polyaliphatics are ω-hydroxyacids (mainly 18-hydroxyoleate) and α,ω-diacids (mainly octadecenedioate). The monomers of the polyaromatics are hydroxycinnamic acids and derivatives. N-feruloyltyramine is a major aromatic monomer found in suberized potato tubers. In addition to the aromatics and aliphatics components, glycerol has been reported a major suberin component in potato. The role of glycerol is proposed to interlink aliphatic monomers, and possibly also to link polyaliphatics to polyaromatics, during suberin polymer assembly. The polymerization step of aromatic monomers has been shown to involve a peroxidase reaction. Note that the biosynthesis of suberin aliphatic monomers shares the same upstream reactions with cutin biosynthesis, and the biosynthesis of aromatics shares the same upstream reactions with lignin biosynthesis. Although both suberin and cutin contain aliphatic monomers, suberin differs from cutin by the chain length of aliphatic monomers, which can range from C16 to C32. The pathway depicted here represents the biosynthesis of the major suberin monomers, namely 18-hydroxyoleate, octadecenedioate, and N-feruloyltyramine, characterized in potato, as well as very long chain aliphatic monomers found in many plants.
